Lipoprotein biosynthesis (N-acyl transfer) in Kluyvera genomosp. 3

Class: Protein modification. Proteins placed by automatic annotation (unreviewed entries).

Member: apolipoprotein N-acyltransferase (EC 2.3.1.269). Genes: lnt (GY169_16985, A0A6G9RNJ1)
  N-terminal S-1,2-diacyl-sn-glyceryl-L-cysteinyl-[lipoprotein] + a glycerophospholipid = N-acyl-S-1,2-diacyl-sn-glyceryl-L-cysteinyl-[lipoprotein] + a 2-acyl-sn-glycero-3-phospholipid + H(+) [RHEA:48228]
